Purine nucleoside salvage in Rubrivivax rivuli

Class: Purine metabolism. Proteins placed by automatic annotation (unreviewed entries).

Other members. Genes: EOE66_01140 (A0A437RR05)
